Pathway: Lysine degradation - Mucilaginibacter tundrae
KEGG pathway mtud00310
Organism: Mucilaginibacter tundrae (Prokaryotes > Bacteria > Bacteroidota > Mucilaginibacter)
The steps and any description are KEGG's general ones. This genome's genes are matched to them by orthology.
Only part of this genome's gene assignments is listed here.
Class: Metabolism > Amino acid metabolism

Reactions
* Enzyme N6-(dihydrolipoyl)lysine => Enzyme N6-(lipoyl)lysine. Enzyme N6-(dihydrolipoyl)lysine + NAD+ <=> Enzyme N6-(lipoyl)lysine + NADH + H+ (R07618, EC 1.8.1.4). Catalysed by dihydrolipoyl dehydrogenase: lpdA (HDF19_09275), lpdA (HDF19_18990).
